# Vesicle trafficking > post-Golgi trafficking > target membrane fusion > membrane fusion complexes

Organism: Brassica oleracea
Source: MapMan bin assignment (PLAZA 5.0)

Vesicle trafficking > post-Golgi trafficking > target membrane fusion > membrane fusion complexes > Qa-type SNARE components (31):
BolC9t53198H, BolC7t40860H, BolC7t41669H, BolC3t12831H, BolC5t34276H, BolC9t53110H, BolC6t35797H, BolC5t29426H, BolC7t45210H, BolC3t16780H, BolC1t01112H, BolC8t49056H, BolC5t29693H, BolC1t03880H, BolC5t34980H, BolC5t31899H, BolC2t10833H, BolC9t58859H, BolC1t05805H, BolC8t52369H, BolC8t48836H, BolC6t36490H, BolC7t45412H, BolC7t43558H, BolC3t18167H,
BolC1t05677H, BolC2t06777H, BolC3t13422H, BolC5t34810H, BolC4t25643H, BolC3t17633H

Vesicle trafficking > post-Golgi trafficking > target membrane fusion > membrane fusion complexes > Qb-type SNARE components (26):
- BolC1t04653H
- BolC2t08712H
- BolC3t14668H
- BolC3t15341H
- BolC3t17163H
- BolC3t17623H
- BolC3t20087H
- BolC4t22755H
- BolC4t22954H
- BolC4t26177H
- BolC4t27898H
- BolC4t28047H
- BolC4t28651H
- BolC5t29832H
- BolC5t30142H
- BolC5t33639H
- BolC6t37069H
- BolC6t38205H
- BolC6t40170H
- BolC7t41348H
- BolC7t41674H
- BolC7t42467H
- BolC8t47346H
- BolC8t49359H
- BolC8t52017H
- BolC9t53351H

Vesicle trafficking > post-Golgi trafficking > target membrane fusion > membrane fusion complexes > Qbc-type SNARE components (8):
BolC2t08896H, BolC2t12195H, BolC3t12930H, BolC7t45012H, BolC8t50610H, BolC8t50665H, BolC8t52168H, BolC9t59644H

Vesicle trafficking > post-Golgi trafficking > target membrane fusion > membrane fusion complexes > Qc-type SNARE components (18):
- BolC1t05434H
- BolC2t09678H
- BolC3t19247H
- BolC3t19250H
- BolC3t19791H
- BolC3t19806H
- BolC5t30166H
- BolC5t31469H
- BolC5t31494H
- BolC5t34492H
- BolC6t37682H
- BolC6t40361H
- BolC7t42159H
- BolC7t42188H
- BolC8t48206H
- BolC8t50974H
- BolC8t51215H
- BolC8t52003H

Vesicle trafficking > post-Golgi trafficking > target membrane fusion > membrane fusion complexes > R-type SNARE longin components (26):
BolC8t50559H, BolC4t27740H, BolC4t27700H, BolC5t29877H, BolC2t07478H, BolC4t25388H, BolC3t14239H, BolC1t02657H, BolC3t14551H, BolC8t49131H, BolC4t27697H, BolC3t21058H, BolC9t57851H, BolC5t29074H, BolC2t07465H, BolC8t52326H, BolC8t52738H, BolC4t23186H, BolC6t37392H, BolC9t59394H, BolC8t46954H, BolC3t13705H, BolC3t14509H, BolC4t23254H, BolC1t00676H,
BolC2t07152H

Vesicle trafficking > post-Golgi trafficking > target membrane fusion > membrane fusion complexes > non-SNARE-type phytolongin (5):
BolC2t08030H, BolC3t15800H, BolC6t36385H, BolC7t46054H, BolC9t57146H

Identifier: 22.3.5.1
Parent bin: Vesicle trafficking > post-Golgi trafficking > target membrane fusion
Child terms with annotated genes: Vesicle trafficking > post-Golgi trafficking > target membrane fusion > membrane fusion complexes > Qa-type SNARE components (31); Vesicle trafficking > post-Golgi trafficking > target membrane fusion > membrane fusion complexes > Qb-type SNARE components (26); Vesicle trafficking > post-Golgi trafficking > target membrane fusion > membrane fusion complexes > Qbc-type SNARE components (8); Vesicle trafficking > post-Golgi trafficking > target membrane fusion > membrane fusion complexes > Qc-type SNARE components (18); Vesicle trafficking > post-Golgi trafficking > target membrane fusion > membrane fusion complexes > R-type SNARE longin components (26); Vesicle trafficking > post-Golgi trafficking > target membrane fusion > membrane fusion complexes > non-SNARE-type phytolongin (5)
